Pentose phosphate pathway in Micrococcus luteus RIT304
Subsystem of AGORA2 Micrococcus luteus RIT304, a genome-scale metabolic model of Micrococcus luteus RIT304, version 2.01. It holds 16 reactions and 12 genes.
Reactions are grouped by the subsystem they have in other AGORA2 strains.

- D-Arabinose <=> D-ribulose in the cytoplasm. arabinose isomerase (EC 5.3.1.3), no gene assigned.
- ATP + D-ribulose => ADP + proton + D-ribulose 5-phosphate(2-) in the cytoplasm. D-Ribulokinase (EC 2.7.1.47), no gene assigned.
- D-ribulose 5-phosphate(2-) <=> D-xylulose 5-phosphate(2-) in the cytoplasm. Ribulose 5-Phosphate 3-Epimerase (EC 5.1.3.1), encoded by Micrococcus_luteus_RIT304__.RAST.CDS.2057.
- alpha-D-Ribose 5-phosphate + D-xylulose 5-phosphate(2-) <=> Glyceraldehyde 3-phosphate + Sedoheptulose 7-phosphate in the cytoplasm. Transketolase (EC 2.2.1.1), encoded by Micrococcus_luteus_RIT304__.RAST.CDS.1074.
- 2-deoxy-D-ribose 5-phosphate(2-) <=> Acetaldehyde + Glyceraldehyde 3-phosphate in the cytoplasm. 2-Deoxy-D-ribose-5-phosphate acetaldehyde-lyase (EC 4.1.2.4), encoded by Micrococcus_luteus_RIT304__.RAST.CDS.1972.
- Glyceraldehyde 3-phosphate + Sedoheptulose 7-phosphate <=> D-Erythrose 4-phosphate + D-Fructose 6-phosphate in the cytoplasm. Transaldolase (EC 2.2.1.2), encoded by Micrococcus_luteus_RIT304__.RAST.CDS.1075.
- Sedoheptulose 1,7-bisphosphate <=> Dihydroxyacetone phosphate + D-Erythrose 4-phosphate in the cytoplasm. Sedoheptulose 1,7-bisphosphate D-glyceraldehyde-3-phosphate-lyase (EC 4.1.2.13), encoded by Micrococcus_luteus_RIT304__.RAST.CDS.2178 or Micrococcus_luteus_RIT304__.RAST.CDS.2000.
- D-Erythrose 4-phosphate + D-xylulose 5-phosphate(2-) <=> D-Fructose 6-phosphate + Glyceraldehyde 3-phosphate in the cytoplasm. Transketolase (EC 2.2.1.1), encoded by Micrococcus_luteus_RIT304__.RAST.CDS.1074.
- ATP + Sedoheptulose 7-phosphate => ADP + proton + Sedoheptulose 1,7-bisphosphate in the cytoplasm. ATPSedoheptulose 7-phosphate 1-phosphotransferase (EC 2.7.1.11), encoded by Micrococcus_luteus_RIT304__.RAST.CDS.761.
- alpha-D-Ribose 5-phosphate <=> D-ribulose 5-phosphate(2-) in the cytoplasm. Ribose-5-Phosphate Isomerase (EC 5.3.1.6), encoded by Micrococcus_luteus_RIT304__.RAST.CDS.1199.
- beta-D-glucose 6-phosphate + Nicotinamide adenine dinucleotide phosphate <=> 6-phospho-D-glucono-1,5-lactone + proton + Nicotinamide adenine dinucleotide phosphate - reduced in the cytoplasm. beta-D-Glucose-6-phosphateNADP+ 1-oxoreductase (EC 1.1.1.49), encoded by Micrococcus_luteus_RIT304__.RAST.CDS.1474 or Micrococcus_luteus_RIT304__.RAST.CDS.1077.
- D-Glucose 6-phosphate + Nicotinamide adenine dinucleotide phosphate => 6-phospho-D-glucono-1,5-lactone + proton + Nicotinamide adenine dinucleotide phosphate - reduced in the cytoplasm. glucose 6-phosphate dehydrogenase, encoded by Micrococcus_luteus_RIT304__.RAST.CDS.1077 or Micrococcus_luteus_RIT304__.RAST.CDS.1474.
- 6-Phospho-D-gluconate + Nicotinamide adenine dinucleotide phosphate => Carbon dioxide + Nicotinamide adenine dinucleotide phosphate - reduced + D-ribulose 5-phosphate(2-) in the cytoplasm. Phosphogluconate Dehydrogenase (EC 1.1.1.351, 1.1.1.44), encoded by Micrococcus_luteus_RIT304__.RAST.CDS.1795.
- 6-Phospho-D-gluconate + Nicotinamide adenine dinucleotide => Carbon dioxide + Nicotinamide adenine dinucleotide - reduced + D-ribulose 5-phosphate(2-) in the cytoplasm. phosphogluconate dehydrogenase, NAD-dependent, encoded by Micrococcus_luteus_RIT304__.RAST.CDS.1795.
- ATP + alpha-D-Ribose 5-phosphate <=> AMP + proton + 5-Phospho-alpha-D-ribose 1-diphosphate in the cytoplasm. Phosphoribosylpyrophosphate Synthetase (EC 2.7.6.1), encoded by Micrococcus_luteus_RIT304__.RAST.CDS.1902.
- ATP + D-xylulose => ADP + proton + D-xylulose 5-phosphate(2-) in the cytoplasm. Xylulokinase (EC 2.7.1.17), no gene assigned.

Genes: Micrococcus_luteus_RIT304__.RAST.CDS.1972, Micrococcus_luteus_RIT304__.RAST.CDS.2178, Micrococcus_luteus_RIT304__.RAST.CDS.2000, Micrococcus_luteus_RIT304__.RAST.CDS.1474, Micrococcus_luteus_RIT304__.RAST.CDS.1077, Micrococcus_luteus_RIT304__.RAST.CDS.1795, Micrococcus_luteus_RIT304__.RAST.CDS.761, Micrococcus_luteus_RIT304__.RAST.CDS.1902, Micrococcus_luteus_RIT304__.RAST.CDS.2057, Micrococcus_luteus_RIT304__.RAST.CDS.1199, Micrococcus_luteus_RIT304__.RAST.CDS.1075, Micrococcus_luteus_RIT304__.RAST.CDS.1074